A KEGG organism pathway
Organism: Hydrogenimonas cancrithermarum (Prokaryotes > Bacteria > Campylobacterota > Hydrogenimonas)
Projected from a reference pathway through KEGG orthologs, so not all of it need apply to this organism.

Reaction sequence 1
(1) Chorismate => 3-[(1-Carboxyvinyl)oxy]benzoate. Chorismate <=> 3-[(1-Carboxyvinyl)oxy]benzoate + H2O (R10666, EC 4.2.1.151). Catalysed by chorismate dehydratase: mqnA_1 (HCR_11430), mqnA_2 (HCR_12600).
(2) 3-[(1-Carboxyvinyl)oxy]benzoate => 6-Amino-6-deoxyfutalosine. S-Adenosyl-L-methionine + 3-[(1-Carboxyvinyl)oxy]benzoate + H2O <=> 6-Amino-6-deoxyfutalosine + L-Methionine + HCO3- (R10667, EC 2.5.1.120). Catalysed by aminodeoxyfutalosine synthase: mqnE (HCR_21450).
(3) 6-Amino-6-deoxyfutalosine => Dehypoxanthine futalosine. 6-Amino-6-deoxyfutalosine + H2O <=> Dehypoxanthine futalosine + Adenine (R10668, EC 3.2.2.30). Catalysed by adenosylhomocysteine/aminodeoxyfutalosine nucleosidase: pfs (HCR_06410).
(4) Dehypoxanthine futalosine => Cyclic dehypoxanthine futalosine. Dehypoxanthine futalosine + S-Adenosyl-L-methionine <=> Cyclic dehypoxanthine futalosine + 5'-Deoxyadenosine + L-Methionine (R08588, EC 1.21.98.1). Catalysed by cyclic dehypoxanthinyl futalosine synthase: mqnC (HCR_18070).
(5) Cyclic dehypoxanthine futalosine => 1,4-Dihydroxy-6-naphthoate. Cyclic dehypoxanthine futalosine <=> 1,4-Dihydroxy-6-naphthoate + Glycerone (R08589, EC 4.1.99.29). Catalysed by 5,8-dihydroxy-2-naphthoate synthase: mqnD_1 (HCR_11760), mqnD_2 (HCR_12930).

Further reactions
- 4-Hydroxybenzoate + all-trans-Polyprenyl diphosphate => 4-Hydroxy-3-polyprenylbenzoate. all-trans-Polyprenyl diphosphate + 4-Hydroxybenzoate <=> 4-Hydroxy-3-polyprenylbenzoate + Diphosphate (R05000, EC 2.5.1.39). Catalysed by 4-hydroxybenzoate polyprenyltransferase: ubiA (HCR_16100).
- 2-Methoxy-6-all-trans-polyprenyl-1,4-benzoquinol => 5-Methoxy-2-methyl-3-(all-trans-polyprenyl)benzene-1,4-diol. S-Adenosyl-L-methionine + 2-Methoxy-6-all-trans-polyprenyl-1,4-benzoquinol <=> S-Adenosyl-L-homocysteine + 5-Methoxy-2-methyl-3-(all-trans-polyprenyl)benzene-1,4-diol (R09737, EC 2.1.1.201). Catalysed by demethylmenaquinone methyltransferase / 2-methoxy-6-polyprenyl-1,4-benzoquinol methylase: ubiE (HCR_08540).
- Demethylmenaquinol => Menaquinol. Demethylmenaquinol + S-Adenosyl-L-methionine <=> Menaquinol + S-Adenosyl-L-homocysteine (R09736, EC 2.1.1.163). Catalysed by demethylmenaquinone methyltransferase / 2-methoxy-6-polyprenyl-1,4-benzoquinol methylase: ubiE.
- 4-Hydroxy-3-polyprenylbenzoate => 2-Polyprenylphenol. 2-Polyprenylphenol + CO2 <=> 4-Hydroxy-3-polyprenylbenzoate (R04985, EC 4.1.1.98). Catalysed by 4-hydroxy-3-polyprenylbenzoate decarboxylase: HCR_04090; flavin prenyltransferase: ubiX (HCR_04960).
- 6-Amino-6-deoxyfutalosine => Futalosine. 6-Amino-6-deoxyfutalosine + H2O <=> Futalosine + Ammonia (R10695, EC 3.5.4.40). Catalysed by aminodeoxyfutalosine deaminase: HCR_08490.
- 2-Polyprenyl-6-methoxy-1,4-benzoquinone + S-Adenosyl-L-methionine <=> 2-Polyprenyl-3-methyl-6-methoxy-1,4-benzoquinone + S-Adenosyl-L-homocysteine (R08774). Catalysed by demethylmenaquinone methyltransferase / 2-methoxy-6-polyprenyl-1,4-benzoquinol methylase: ubiE.

This pathway is Ubiquinone and other terpenoid-quinone biosynthesis - Hydrogenimonas cancrithermarum.
KEGG pathway hcj00130
Class: Metabolism > Metabolism of cofactors and vitamins

Modules complete in this genome
- Menaquinone biosynthesis, modified futalosine pathway (M00931)
